Pyrimidine metabolism - Streptomyces cyaneochromogenes
KEGG pathway scya00240
Organism: Streptomyces cyaneochromogenes (Prokaryotes > Bacteria > Actinomycetota > Streptomyces)
The steps and any description are KEGG's general ones. This genome's genes are matched to them by orthology.
Class: Metabolism > Nucleotide metabolism

Pyrimidine deoxyribonucleotide biosynthesis, UDP => dTTP (module M00938, complete in this genome):
(1) UDP => dUDP. dUDP + Thioredoxin disulfide + H2O <=> Thioredoxin + UDP (R02018, EC 1.17.4.1). Catalysed by ribonucleoside-diphosphate reductase alpha chain: EJ357_30840, EJ357_34215; ribonucleoside-diphosphate reductase beta chain: EJ357_30835.
(2) dUDP <=> dUTP. ATP + dUDP <=> ADP + dUTP (R02331, EC 2.7.4.6). Catalysed by nucleoside-diphosphate kinase: EJ357_15650.
(3) dUTP => dUMP. dUTP + H2O <=> dUMP + Diphosphate (R02100, EC 3.6.1.23). Catalysed by dUTP diphosphatase: EJ357_34500.
(4) dUMP => dTMP. 5,10-Methylenetetrahydrofolate + dUMP + NADPH + H+ <=> Tetrahydrofolate + dTMP + NADP+ (R06613, EC 2.1.1.148). Catalysed by thymidylate synthase (FAD): EJ357_33870.
(5) dTMP => dTDP. ATP + dTMP <=> ADP + dTDP (R02094, EC 2.7.4.9). Catalysed by dTMP kinase: EJ357_25850.
(6) dTDP <=> dTTP. ATP + dTDP <=> ADP + dTTP (R02093, EC 2.7.4.6). Catalysed by nucleoside-diphosphate kinase: EJ357_15650.

Pyrimidine ribonucleotide biosynthesis, UMP => UDP/UTP,CDP/CTP (module M00052, complete in this genome):
(1) UMP <=> UDP. ATP + UMP <=> ADP + UDP (R00158, EC 2.7.4.22). Catalysed by uridylate kinase: EJ357_33135.
(2) UDP <=> UTP. ATP + UDP <=> ADP + UTP (R00156, EC 2.7.4.6). Catalysed by nucleoside-diphosphate kinase: EJ357_15650.
(3) UTP => CTP. ATP + UTP + Ammonia <=> ADP + Orthophosphate + CTP (R00571, EC 6.3.4.2). Catalysed by CTP synthase: EJ357_10135. Alternatively: ATP + UTP + L-Glutamine + H2O <=> ADP + Orthophosphate + CTP + L-Glutamate (R00573, EC 6.3.4.2). Catalysed by CTP synthase: EJ357_10135.
(4) CTP <=> CDP. ATP + CDP <=> ADP + CTP (R00570, EC 2.7.4.6). Catalysed by nucleoside-diphosphate kinase: EJ357_15650.

Deoxyribonucleotide biosynthesis, ADP/GDP/CDP/UDP => dATP/dGTP/dCTP/dUTP (module M00053, complete in this genome):
(1) ADP => dADP. dADP + Thioredoxin disulfide + H2O <=> Thioredoxin + ADP (R02017, EC 1.17.4.1). Catalysed by ribonucleoside-diphosphate reductase alpha chain: EJ357_30840, EJ357_34215; ribonucleoside-diphosphate reductase beta chain: EJ357_30835.
(2) dADP => dATP. ATP + dADP <=> ADP + dATP (R01137, EC 2.7.4.6). Catalysed by nucleoside-diphosphate kinase: EJ357_15650.
(3) New starting compound: GDP => dGDP. dGDP + Thioredoxin disulfide + H2O <=> GDP + Thioredoxin (R02019, EC 1.17.4.1). Catalysed by ribonucleoside-diphosphate reductase alpha chain: EJ357_30840, EJ357_34215; ribonucleoside-diphosphate reductase beta chain: EJ357_30835.
(4) dGDP => dGTP. ATP + dGDP <=> ADP + dGTP (R01857, EC 2.7.4.6). Catalysed by nucleoside-diphosphate kinase: EJ357_15650.
(5) New starting compound: CDP => dCDP. dCDP + Thioredoxin disulfide + H2O <=> Thioredoxin + CDP (R02024, EC 1.17.4.1). Catalysed by ribonucleoside-diphosphate reductase alpha chain: EJ357_30840, EJ357_34215; ribonucleoside-diphosphate reductase beta chain: EJ357_30835.
(6) dCDP <=> dCTP. ATP + dCDP <=> ADP + dCTP (R02326, EC 2.7.4.6). Catalysed by nucleoside-diphosphate kinase: EJ357_15650.
(7) New starting compound: UDP => dUDP. Reaction R02018 (EJ357_30840, EJ357_34215, EJ357_30835), as in step 1 of module M00938.
(8) dUDP <=> dUTP. Reaction R02331 (EJ357_15650), as in step 2 of module M00938.

De novo pyrimidine biosynthesis, glutamine (+ PRPP) => UMP (module M00051, partly present):
(1) L-Glutamine => Carbamoyl phosphate. 2 ATP + L-Glutamine + HCO3- + H2O <=> 2 ADP + Orthophosphate + L-Glutamate + Carbamoyl phosphate (R00575, EC 6.3.5.5). Catalysed by carbamoyl-phosphate synthase large subunit: EJ357_08195; carbamoyl-phosphate synthase small subunit: EJ357_08200.
(2) Carbamoyl phosphate => N-Carbamoyl-L-aspartate. Carbamoyl phosphate + L-Aspartate <=> Orthophosphate + N-Carbamoyl-L-aspartate (R01397, EC 2.1.3.2). Catalysed by aspartate carbamoyltransferase catalytic subunit: EJ357_08215.
(3) N-Carbamoyl-L-aspartate <=> (S)-Dihydroorotate. (S)-Dihydroorotate + H2O <=> N-Carbamoyl-L-aspartate (R01993, EC 3.5.2.3). Catalysed by dihydroorotase: EJ357_08210.
(4) (S)-Dihydroorotate <=> Orotate. (S)-Dihydroorotate + Quinone <=> Orotate + Hydroquinone (R01868, EC 1.3.5.2). Catalysed by dihydroorotate dehydrogenase: EJ357_08190.
(5) Orotate + 5-Phospho-alpha-D-ribose 1-diphosphate <=> Orotidine 5'-phosphate. Orotidine 5'-phosphate + Diphosphate <=> Orotate + 5-Phospho-alpha-D-ribose 1-diphosphate (R01870, EC 2.4.2.10). Catalysed by orotate phosphoribosyltransferase: EJ357_25275.
(6) Orotidine 5'-phosphate => UMP. Orotidine 5'-phosphate <=> UMP + CO2 (R00965, EC 4.1.1.23). Catalysed by orotidine-5'-phosphate decarboxylase: pyrF (EJ357_08185).

Pyrimidine degradation, uracil => beta-alanine, thymine => 3-aminoisobutanoate (module M00046, partly present):
(1) Uracil <=> 5,6-Dihydrouracil. Reaction R00978 or R00977. No gene is listed for this step.
(2) 5,6-Dihydrouracil <=> 3-Ureidopropionate. 5,6-Dihydrouracil + H2O <=> 3-Ureidopropionate (R02269, EC 3.5.2.2). Catalysed by dihydropyrimidinase: hydA (EJ357_38330).
(3) 3-Ureidopropionate => beta-Alanine. 3-Ureidopropionate + H2O <=> beta-Alanine + CO2 + Ammonia (R00905, EC 3.5.1.6). Catalysed by beta-ureidopropionase: EJ357_38310, EJ357_38325; beta-ureidopropionase / N-carbamoyl-L-amino-acid hydrolase: EJ357_18505.
(4) New starting compound: Thymine <=> (R)-5,6-Dihydrothymine. Reaction R01415 or R11026. No gene is listed for this step.
(5) (R)-5,6-Dihydrothymine <=> (R)-3-Ureidoisobutyrate. (R)-5,6-Dihydrothymine + H2O <=> (R)-3-Ureidoisobutyrate (R03055, EC 3.5.2.2). Catalysed by dihydropyrimidinase: hydA.
(6) (R)-3-Ureidoisobutyrate => (R)-3-Amino-2-methylpropanoate. (R)-3-Ureidoisobutyrate + H2O <=> (R)-3-Amino-2-methylpropanoate + CO2 + Ammonia (R04666, EC 3.5.1.6). Catalysed by beta-ureidopropionase: EJ357_38310, EJ357_38325; beta-ureidopropionase / N-carbamoyl-L-amino-acid hydrolase: EJ357_18505.

Further reactions:
* Uracil => (Z)-3-Ureidoacrylate peracid. Uracil + Reduced FMN + Oxygen <=> (Z)-3-Ureidoacrylate peracid + FMN (R09936, EC 1.14.99.46). Catalysed by pyrimidine oxygenase: rutA (EJ357_22520).
* 3-Oxopropanoate => 3-Hydroxypropanoate. 3-Hydroxypropanoate + NADP+ <=> 3-Oxopropanoate + NADPH + H+ (R09289, EC 1.1.1.-). Catalysed by 3-hydroxypropanoate dehydrogenase: EJ357_29760.
* Uracil => UMP. UMP + Diphosphate <=> Uracil + 5-Phospho-alpha-D-ribose 1-diphosphate (R00966, EC 2.4.2.9). Catalysed by uracil phosphoribosyltransferase: EJ357_22340; pyrimidine operon attenuation protein / uracil phosphoribosyltransferase: pyrR (EJ357_08220).
* UMP => Uridine. UMP + H2O <=> Uridine + Orthophosphate (R00963, EC 3.1.3.5). Catalysed by 5'-nucleotidase: EJ357_21360, EJ357_42125; 5'-nucleotidase: EJ357_17125.
* Uracil <=> Pseudouridine 5'-phosphate. Uracil + D-Ribose 5-phosphate <=> Pseudouridine 5'-phosphate + H2O (R01055, EC 4.2.1.70). Catalysed by pseudouridylate synthase: EJ357_11415.
* Uridine <=> Uracil. Uridine + Orthophosphate <=> Uracil + alpha-D-Ribose 1-phosphate (R01876, EC 2.4.2.3). Catalysed by uridine phosphorylase: EJ357_09335.
* dUMP => dUDP. ATP + dUMP <=> ADP + dUDP (R02098, EC 2.7.4.9). Catalysed by dTMP kinase: EJ357_25850.
* dUMP => Deoxyuridine. dUMP + H2O <=> Deoxyuridine + Orthophosphate (R02102, EC 3.1.3.5). Catalysed by 5'-nucleotidase: EJ357_21360, EJ357_42125; 5'-nucleotidase: EJ357_17125.
* Deoxyuridine => dUMP. ATP + Deoxyuridine <=> ADP + dUMP (R02099, EC 2.7.1.21). Catalysed by thymidine kinase: EJ357_34430.
* Deoxyuridine <=> Uracil. Deoxyuridine + Orthophosphate <=> Uracil + 2-Deoxy-D-ribose 1-phosphate (R02484, EC 2.4.2.3, 2.4.2.4). Catalysed by uridine phosphorylase: EJ357_09335; thymidine phosphorylase: EJ357_29000.
* dTMP => Thymidine. dTMP + H2O <=> Thymidine + Orthophosphate (R01569, EC 3.1.3.5). Catalysed by 5'-nucleotidase: EJ357_21360, EJ357_42125; 5'-nucleotidase: EJ357_17125.
* Thymidine => dTMP. ATP + Thymidine <=> ADP + dTMP (R01567, EC 2.7.1.21). Catalysed by thymidine kinase: EJ357_34430.
* Thymidine <=> Thymine + 2-Deoxy-D-ribose 1-phosphate. Thymidine + Orthophosphate <=> Thymine + 2-Deoxy-D-ribose 1-phosphate (R01570, EC 2.4.2.4). Catalysed by thymidine phosphorylase: EJ357_29000.
* dTTP => dTMP. dTTP + H2O <=> dTMP + Diphosphate (R11323, EC 3.6.1.-). Catalysed by nucleoside triphosphate pyrophosphatase: EJ357_29165.
* UTP => UMP. UTP + H2O <=> UMP + Diphosphate (R00662, EC 3.6.1.-). Catalysed by nucleoside triphosphate pyrophosphatase: EJ357_29165.
* CTP => CMP. CTP + H2O <=> CMP + Diphosphate (R00515, EC 3.6.1.-). Catalysed by nucleoside triphosphate pyrophosphatase: EJ357_29165.
* Cytosine => Uracil. Cytosine + H2O <=> Uracil + Ammonia (R00974, EC 3.5.4.1). Catalysed by cytosine/creatinine deaminase: EJ357_27460; cytosine/creatinine deaminase: EJ357_26845.
* CMP => Cytidine. CMP + H2O <=> Cytidine + Orthophosphate (R00511, EC 3.1.3.5). Catalysed by 5'-nucleotidase: EJ357_21360, EJ357_42125; 5'-nucleotidase: EJ357_17125.
* CMP <=> CDP. ATP + CMP <=> ADP + CDP (R00512, EC 2.7.4.25). Catalysed by CMP/dCMP kinase: EJ357_10040.
* dCMP => Deoxycytidine. dCMP + H2O <=> Deoxycytidine + Orthophosphate (R01664, EC 3.1.3.5). Catalysed by 5'-nucleotidase: EJ357_21360, EJ357_42125; 5'-nucleotidase: EJ357_17125.
* dCMP <=> dCDP. ATP + dCMP <=> ADP + dCDP (R01665, EC 2.7.4.25). Catalysed by CMP/dCMP kinase: EJ357_10040.
* 2'-Deoxy-5-hydroxymethylcytidine-5'-diphosphate => 2'-Deoxy-5-hydroxymethylcytidine-5'-triphosphate. 2'-Deoxy-5-hydroxymethylcytidine-5'-diphosphate + ATP <=> 2'-Deoxy-5-hydroxymethylcytidine-5'-triphosphate + ADP (R00139, EC 2.7.4.6). Catalysed by nucleoside-diphosphate kinase: EJ357_15650.
* Deoxycytidine => Deoxyuridine. Deoxycytidine + H2O <=> Deoxyuridine + Ammonia (R02485, EC 3.5.4.5). Catalysed by cytidine deaminase: EJ357_20460, EJ357_28995.
* dCTP => dUTP. dCTP + H2O <=> dUTP + Ammonia (R02325, EC 3.5.4.13). Catalysed by dCTP deaminase: EJ357_24965.
* Cytidine => Uridine. Cytidine + H2O <=> Uridine + Ammonia (R01878, EC 3.5.4.5). Catalysed by cytidine deaminase: EJ357_20460, EJ357_28995.
* 5-Methylcytosine => Thymine. 5-Methylcytosine + H2O <=> Thymine + Ammonia (R01411, EC 3.5.4.1). Catalysed by cytosine/creatinine deaminase: EJ357_27460; cytosine/creatinine deaminase: EJ357_26845.
* 2',3'-Cyclic UMP => 3'-UMP. 2',3'-Cyclic UMP + H2O <=> 3'-UMP (R03538, EC 3.1.4.16). Catalysed by 2',3'-cyclic-nucleotide 2'-phosphodiesterase / 3'-nucleotidase: EJ357_11790.
* 3'-UMP => Uridine. 3'-UMP + H2O <=> Uridine + Orthophosphate (R01877, EC 3.1.3.6). Catalysed by 2',3'-cyclic-nucleotide 2'-phosphodiesterase / 3'-nucleotidase: EJ357_11790.
* 2',3'-Cyclic CMP => 3'-CMP. 2',3'-Cyclic CMP + H2O <=> 3'-CMP (R03929, EC 3.1.4.16). Catalysed by 2',3'-cyclic-nucleotide 2'-phosphodiesterase / 3'-nucleotidase: EJ357_11790.
* 3'-CMP => Cytidine. 3'-CMP + H2O <=> Cytidine + Orthophosphate (R02370, EC 3.1.3.6). Catalysed by 2',3'-cyclic-nucleotide 2'-phosphodiesterase / 3'-nucleotidase: EJ357_11790.

Compounds on the reference map, across all species:
UDP; DNA; RNA; CMP; CTP; L-Glutamine; UTP; Urea; beta-Alanine; UMP; Uracil; CDP; 5-Phospho-alpha-D-ribose 1-diphosphate; Carbamoyl phosphate; Thymine; Thymidine; 3-Oxopropanoate; dCMP; Orotate; Uridine; (S)-Dihydroorotate; dTDP; dTMP; dUMP; Cytosine; Malonate; 5,6-Dihydrouracil; N-Carbamoyl-L-aspartate; dCTP; dTTP; dUTP; Cytidine; Deoxyuridine; 2-Deoxy-D-ribose 1-phosphate; dCDP; Barbiturate; Deoxycytidine; 3',5'-Cyclic CMP; 3-Hydroxypropanoate; Orotidine 5'-phosphate; Pseudouridine 5'-phosphate; (R)-3-Amino-2-methylpropanoate; dUDP; 3'-UMP; Carbamate; Pseudouridine; Methylmalonate; 2',3'-Cyclic CMP; 2',3'-Cyclic UMP; 5-Methylcytosine; 3-Ureidopropionate; 5-Hydroxymethyldeoxycytidylate; 5-Methylbarbiturate; 3'-CMP; P1,P4-Bis(5'-uridyl) tetraphosphate; 2'-Deoxy-5-hydroxymethylcytidine-5'-diphosphate; 2'-Deoxy-5-hydroxymethylcytidine-5'-triphosphate; 3-Oxo-3-ureidopropanoate; (Z)-3-Ureidoacrylate peracid; (Z)-3-Peroxyaminoacrylate; Aminoacrylate; Ureidoacrylate; 3-Oxo-3-ureidoisobutyrate; (R)-5,6-Dihydrothymine; (R)-3-Ureidoisobutyrate; 3',5'-Cyclic UMP

Modules complete in this genome:
* Pyrimidine ribonucleotide biosynthesis, UMP => UDP/UTP,CDP/CTP (M00052)
* Deoxyribonucleotide biosynthesis, ADP/GDP/CDP/UDP => dATP/dGTP/dCTP/dUTP (M00053)
* Pyrimidine deoxyribonucleotide biosynthesis, UDP => dTTP (M00938)

Related pathways:
* Pentose phosphate pathway; Arginine biosynthesis; Alanine, aspartate and glutamate metabolism; Valine, leucine and isoleucine degradation; beta-Alanine metabolism
